A KEGG organism pathway
Organism: Auxenochlorella protothecoides (Eukaryotes > Plants > Green algae > Trebouxiophyceae)
Derived from the reference map by orthology, which does not show that the pathway is active here.

Reactions
  L-Methionine => S-Adenosyl-L-methionine. Orthophosphate + Diphosphate + S-Adenosyl-L-methionine <=> ATP + L-Methionine + H2O (R00177, EC 2.5.1.6). Catalysed by S-adenosylmethionine synthetase: F751_3052.
  3-Dehydroshikimate => 3,5-Dehydroshikimate. 3-Dehydroshikimate + NADP+ <=> 3,5-Dehydroshikimate + NADPH + H+ (R12885, EC 1.1.1.25). Catalysed by 3-dehydroquinate dehydratase / shikimate dehydrogenase: F751_1782.

Compounds on the reference map, across all species
S-Adenosyl-L-methionine; Acetyl-CoA; Oxaloacetate; L-Aspartate; L-Methionine; Phosphoenolpyruvate; L-Tryptophan; L-Phenylalanine; L-Tyrosine; Malonyl-CoA; Anthranilate; Agmatine; p-Coumaroyl-CoA; Chorismate; Prephenate; Caffeoyl-CoA; Geranylgeranyl diphosphate; Feruloyl-CoA; trans-Cinnamate; trans,trans-Farnesyl diphosphate; Indole; Shikimate; Coniferyl alcohol; Squalene; Bergaptol; Xanthotoxol; (S)-2,3-Epoxysqualene; 1-O-Galloyl-beta-D-glucose; 3-(2-Hydroxyphenyl)propanoate; Gallate; Scopolin; Bergapten; Scopoletin; trans-2-Hydroxycinnamate; Xanthotoxin; Isopimpinellin; Dihydrocoumarin; 3-Dehydroshikimate; 5-Hydroxyxanthotoxin; Indoleglycerol phosphate; p-Coumaroylagmatine; Pentagalloylglucose; DIMBOA-glucoside; trans-beta-D-Glucosyl-2-hydroxycinnamate; Nicotianamine; (+)-Pinoresinol; cis-2-Hydroxycinnamate; cis-beta-D-Glucosyl-2-hydroxycinnamate; Coumarin; Zeaxanthin; Dronabinol; Cannabidiol; Gramine; Hordatine A; Hordatine B; Crocetin; Crocin; beta-Amyrin; Echinocystic acid; Ginsenoside Rg1; Quillaic acid; Angelicin; Esculetin; Fraxetin; Marmesin; Psoralen; Scoparone; Umbelliferone; Deoxypodophyllotoxin; Dihydroanhydropodorhizol; Lariciresinol; Matairesinol; Cannabidiolic acid; Podophyllotoxin; 3-Hydroxyindolin-2-one; Indolin-2-one; 2'-Deoxymugineic acid; 3''-Deamino-3''-oxonicotianamine; Mugineic acid; 3-Epihydroxymugineic acid; 3-Epihydroxy-2'-deoxymugineic acid; HBOA; DIBOA; DIBOA-glucoside; Picrocrocin; Safranal; Oleanolic acid; trans-Crocetin (beta-D-glucosyl) (beta-D-gentibiosyl) ester; TRIBOA-glucoside; Isoscopoletin; Osthenol; Demethylsuberosin; Secoisolariciresinol; Feruloylagmatine; (+)-Columbianetin; Crocetin dialdehyde; (3S)-3-Hydroxycyclocitral; Dammarenediol-II; beta-D-Glucosyl crocetin; Bis(beta-D-glucosyl) crocetin; beta-D-Gentiobiosyl crocetin; Cannabigerolate; 3,5,7-Trioxododecanoyl-CoA; 2,4-Dihydroxy-6-pentylbenzoate; (-)-Lariciresinol; (-)-Pinoresinol; (+)-Secoisolariciresinol; Ginsenoside Rb1; Protopanaxadiol; Protopanaxatriol; Ginsenoside Rd; Ginsenoside Rg3; Ginsenoside F2; Ginsenoside F1; beta-Citraurin; Bursehernin; (-)-5'-Demethylyatein; Pluviatolide; 6-Hydroxyferuloyl-CoA; 3-(Aminomethyl)indole; (1H-Indol-3-yl)-N-methylmethanamine; Delta9-Tetrahydrocannabinolate; Sideretin; 2,4-Dihydroxycinnamoyl-CoA; Ginsenoside C-K; (20S)-Ginsenoside Rh2; Ginsenoside Rh1; Bergamottin; Epoxybergamottin; 6',7'-Dihydroxybergamottin; 3,5-Dehydroshikimate; 5,8-Dihydroxypsoralen; 8-Hydroxybergapten; 6,7,8-Trihydroxycoumarin; Quillaic acid 3-O-beta-D-glucuronide; Quillaic acid 3-O-beta-D-galactosyl-1,2-beta-D-glucuronide; Quillaic acid 3-O-beta-D-xylosyl-1,3-(beta-D-galactosyl-1,2)-beta-D-glucuronide; Quillaic acid 3-O-alpha-L-rhamnosyl-1,3-(beta-D-galactosyl-1,2)-beta-D-glucuronide; Quillaic acid 3-O-beta-D-xylosyl-1,3-(beta-D-galactosyl-1,2)-beta-D-glucuronide-28-O-beta-D-fucoside; Quillaic acid 3-O-alpha-L-rhamnosyl-1,3-(beta-D-galactosyl-1,2)-beta-D-glucuronide-28-O-beta-D-fucoside; Quillaic acid 3-O-beta-D-xylosyl-1,3-(beta-D-galactosyl-1,2)-beta-D-glucuronide-28-O-alpha-L-rhamnosyl-1,2-beta-D-fucoside; Quillaic acid 3-O-alpha-L-rhamnosyl-1,3-(beta-D-galactosyl-1,2)-beta-D-glucuronide-28-O-alpha-L-rhamnosyl-1,2-beta-D-fucoside; Quillaic acid 3-O-beta-D-xylosyl-1,3-(beta-D-galactosyl-1,2)-beta-D-glucuronide-28-O-beta-D-xylosyl-1,4-alpha-L-rhamnosyl-1,2-beta-D-fucoside; Quillaic acid 3-O-alpha-L-rhamnosyl-1,3-(beta-D-galactosyl-1,2)-beta-D-glucuronide-28-O-beta-D-xylosyl-1,4-alpha-L-rhamnosyl-1,2-beta-D-fucoside; Quillaic acid 3-O-beta-D-xylosyl-1,3-(beta-D-galactosyl-1,2)-beta-D-glucuronide-28-O-beta-D-xylosyl-1,3-beta-D-xylosyl-1,4-alpha-L-rhamnosyl-1,2-beta-D-fucoside; Quillaic acid 3-O-alpha-L-rhamnosyl-1,3-(beta-D-galactosyl-1,2)-beta-D-glucuronide-28-O-beta-D-xylosyl-1,3-beta-D-xylosyl-1,4-alpha-L-rhamnosyl-1,2-beta-D-fucoside; Quillaic acid 3-O-beta-D-xylosyl-1,3-(beta-D-galactosyl-1,2)-beta-D-glucuronide-28-O-beta-D-apiosyl-1,3-beta-D-xylosyl-1,4-alpha-L-rhamnosyl-1,2-beta-D-fucoside; Quillaic acid 3-O-alpha-L-rhamnosyl-1,3-(beta-D-galactosyl-1,2)-beta-D-glucuronide-28-O-beta-D-apiosyl-1,3-beta-D-xylosyl-1,4-alpha-L-rhamnosyl-1,2-beta-D-fucoside; Quillaic acid 3-O-beta-D-xylosyl-1,3-(beta-D-galactosyl-1,2)-beta-D-glucuronide 28-O-beta-D-apiosyl-1,3-beta-D-xylosyl-1,4-(beta-D-glucosyl-1,3)-alpha-L-rhamnosyl-1,2-(alpha-L-rhamnosyl-1,3)-4-O-acetyl-beta-D-fucoside

The pathway described above: Biosynthesis of various plant secondary metabolites - Auxenochlorella protothecoides
KEGG pathway apro00999
Class: Metabolism > Biosynthesis of other secondary metabolites

Related pathways
  Glycolysis / Gluconeogenesis; Citrate cycle (TCA cycle); Cysteine and methionine metabolism; Phenylalanine, tyrosine and tryptophan biosynthesis; Terpenoid backbone biosynthesis
